Inositol phosphate metabolism in Escherichia sp 4 1 40B
Subsystem of AGORA2 Escherichia sp 4 1 40B, a genome-scale metabolic model of Escherichia sp 4 1 40B, version 2.01. It holds 3 reactions and 1 gene.

1. Myo-Inositol 1-Phosphatase (MI1PP), EC 3.1.3.25
   H2O + 1D-myo-inositol 1-phosphate(2-) => myo-inositol + phosphate  (cytosol)
   Genes: 457401.3.peg.861

2. Myo-Inositol 3-Phosphatase (MI3PP), EC 3.1.3.25
   H2O + 1D-myo-inositol 3-phosphate(2-) => myo-inositol + phosphate  (cytosol)
   Genes: 457401.3.peg.861

3. Myo-Inositol 4-Phosphatase (MI4PP), EC 3.1.3.25
   H2O + 1D-myo-inositol 4-phosphate(2-) => myo-inositol + phosphate  (cytosol)
   Genes: 457401.3.peg.861